Organism: Halarsenatibacter silvermanii. Proteins placed by automatic annotation (unreviewed entries).

Sub-pathway: L-homoserine from L-aspartate
Step 1 of 3: aspartate kinase (EC 2.7.2.4). Genes: SAMN04488692_10698 (A0A1G9LLP5), SAMN04488692_10846 (A0A1G9MEM6)
  L-aspartate + ATP = 4-phospho-L-aspartate + ADP [RHEA:23776]
Step 2 of 3: aspartate-semialdehyde dehydrogenase (EC 1.2.1.11). Genes: asd (SAMN04488692_10697, A0A1G9LKX1)
  L-aspartate 4-semialdehyde + phosphate + NADP(+) = 4-phospho-L-aspartate + NADPH + H(+) [RHEA:24284]
Step 3 of 3: homoserine dehydrogenase (EC 1.1.1.3). Genes: SAMN04488692_10931 (A0A1G9MWK7)
  L-homoserine + NADP(+) = L-aspartate 4-semialdehyde + NADPH + H(+) [RHEA:15761]

Sub-pathway: O-acetyl-L-homoserine from L-homoserine
Step 1 of 1: homoserine O-acetyltransferase (EC 2.3.1.31). Genes: metAA (SAMN04488692_10933, A0A1G9MWK2)
  L-homoserine + acetyl-CoA = O-acetyl-L-homoserine + CoA [RHEA:13701]

Pathway: L-methionine biosynthesis via de novo pathway (amino-acid biosynthesis) in Halarsenatibacter silvermanii.
